NAD(+) biosynthesis in Aquirufa antheringensis

Class: Cofactor biosynthesis. Proteins placed by automatic annotation (unreviewed entries).

Sub-pathway: iminoaspartate from L-aspartate (oxidase route)
Step 1 of 1: L-aspartate oxidase (EC 1.4.3.16). Genes: nadB (EWU20_04770, A0A4Q9BE59)
  L-aspartate + O2 = iminosuccinate + H2O2 [RHEA:25876]

Sub-pathway: quinolinate from iminoaspartate
Step 1 of 1: quinolinate synthase (EC 2.5.1.72). Genes: nadA (EWU20_04835, A0A4Q9BFX7)
  iminosuccinate + dihydroxyacetone phosphate = quinolinate + phosphate + 2 H2O + H(+) [RHEA:25888]

Sub-pathway: nicotinate D-ribonucleotide from quinolinate
Step 1 of 1: nicotinate-nucleotide diphosphorylase (carboxylating) (EC 2.4.2.19). Genes: nadC (EWU20_04840, A0A4Q9BEP0)
  nicotinate beta-D-ribonucleotide + CO2 + diphosphate = quinolinate + 5-phospho-alpha-D-ribose 1-diphosphate + 2 H(+) [RHEA:12733]

Sub-pathway: deamido-NAD(+) from nicotinate D-ribonucleotide
Step 1 of 1: nicotinate-nucleotide adenylyltransferase (EC 2.7.7.18). Genes: nadD (EWU20_02770, A0A4Q9BIL8)
  nicotinate beta-D-ribonucleotide + ATP + H(+) = deamido-NAD(+) + diphosphate [RHEA:22860]

Sub-pathway: NAD(+) from deamido-NAD(+) (L-Gln route)
Step 1 of 1: NAD(+) synthase (glutamine-hydrolyzing) (EC 6.3.5.1). Genes: nadE (EWU20_06350, A0A4Q9BBH9)
  deamido-NAD(+) + L-glutamine + ATP + H2O = L-glutamate + AMP + diphosphate + NAD(+) + H(+) [RHEA:24384]
